Organism: Brevibacillus fortis. Proteins placed by automatic annotation (unreviewed entries).

Sub-pathway: N-formimidoyl-L-glutamate from L-histidine
Step 1 of 3: histidine ammonia-lyase (EC 4.3.1.3). Genes: hutH (C7R93_11575, A0A2P7VAT7)
  L-histidine = trans-urocanate + NH4(+) [RHEA:21232]
Step 2 of 3: urocanate hydratase (EC 4.2.1.49). Genes: hutU (C7R93_07170, A0A2P7VF44)
  4-imidazolone-5-propanoate = trans-urocanate + H2O [RHEA:13101]
Step 3 of 3: imidazolonepropionase (EC 3.5.2.7). Genes: hutI (C7R93_07175, A0A2P7VF32)
  4-imidazolone-5-propanoate + H2O = N-formimidoyl-L-glutamate [RHEA:23660]

Sub-pathway: L-glutamate from N-formimidoyl-L-glutamate (hydrolase route)
Step 1 of 1: formimidoylglutamase (EC 3.5.3.8). Genes: hutG (C7R93_18285, A0A2P7V2L0)
  N-formimidoyl-L-glutamate + H2O = formamide + L-glutamate [RHEA:22492]

Pathway: L-histidine degradation into L-glutamate (amino-acid degradation) in Brevibacillus fortis.
